Solute transport > carrier-mediated transport > APC superfamily > APC family > amino acid transporter (LAT)
Panicum hallii, MapMan bin assignment (PLAZA 5.0)

Identifier: 24.2.3.5.1
Parent bin: Solute transport > carrier-mediated transport > APC superfamily > APC family

Genes assigned to this bin (7):
- Pahal.3G476100
- Pahal.9G450000
- Pahal.9G450100
- Pahal.9G450300
- Pahal.9G450200
- Pahal.1G360700
- Pahal.6G044100
